Organism: Bathymodiolus thermophilus thioautotrophic gill symbiont EPR9N, genome GCF_003711265.1 (Gammaproteobacteria); 3 of 24 orthologous groups of one pathway present.

- CysG, Uroporphyrinogen-III C-methyltransferase (COG0007; EC 2.1.1.107): MS2017_RS02020 (WP_122952209.1, 463 aa)
- CobB, Cobyrinic acid a,c-diamide synthase (COG1797; EC 6.3.5.9;EC6.3.5.11): MS2017_RS08640 (WP_122951933.1, 454 aa)
- BtuR, ATP:corrinoid adenosyltransferase (COG2109; EC 2.5.1.17): MS2017_RS04615 (WP_241156962.1, 188 aa)
Not found in this genome: CobF (COG2243), CobJ (COG1010), CobM (COG2875), CobK (COG2099), CobL (COG2241), CobL (COG2242), CobH (COG2082), CobN (COG1429), CobT2 (COG4547), PduO (COG2096), CobQ (COG1492), CbiB (COG1270), CobY (COG2266), CobU (COG2087), CobS (COG0368), CbiK (COG4822), SirB (COG2138), CbiG (COG2073), CbiD (COG1903), CobT (COG2038), CbiZ (COG1865)

Pathway or system: Cobalamine/B12 biosynthesis.
